ATP-dependent chromatin remodeling - Coturnix japonica (Japanese quail)
KEGG pathway cjo03082
Organism: Coturnix japonica (Japanese quail) (Eukaryotes > Animals > Birds > Galliformes)
Projected from a reference pathway through KEGG orthologs, so not all of it need apply to this organism.
Class: Genetic Information Processing > Chromosome

## Genes
* SMARCA5 (107313158): SWI/SNF-related matrix-associated actin-dependent regulator of chromatin subfamily A member 5 isoform X1 [K11654; EC 5.6.2.-]
* BAZ1A (107315047): bromodomain adjacent to zinc finger domain protein 1A isoform X1 [K11655]
* BAZ1B (107322626): tyrosine-protein kinase BAZ1B [K11658]
* BAZ2A (107325858): bromodomain adjacent to zinc finger domain protein 2A [K15224]
* BAZ2B (107317073): bromodomain adjacent to zinc finger domain protein 2B isoform X2 [K26167]
* CHRAC1 (107310589): chromatin accessibility complex protein 1 [K11656]
* POLE3 (107321601): DNA polymerase epsilon subunit 3 isoform X1 [K02326; EC 2.7.7.7]
* RSF1 (107308542): remodeling and spacing factor 1 [K11657]
* SMARCA1 (107312952): probable global transcription activator SNF2L1 [K11727; EC 5.6.2.-]
* BPTF (107321994): LOW QUALITY PROTEIN: nucleosome-remodeling factor subunit BPTF [K11728]
* RBBP4 (107323863): histone-binding protein RBBP4 [K10752]
* BACC1 (107306986): LOW QUALITY PROTEIN: chromatin complexes subunit BAP18 [K23406]
* CECR2 (107315152): cat eye syndrome critical region protein 2 isoform X1 [K25830]
* CHD4 (107318872): chromodomain-helicase-DNA-binding protein 4 isoform X1 [K11643; EC 5.6.2.-]
* HDAC2 (107311872): histone deacetylase 2 [K06067; EC 3.5.1.98]
* HDAC1 (107323875): histone deacetylase 1 [K06067; EC 3.5.1.98]
* 107307002: methyl-CpG-binding domain protein 3-like isoform X1 [K11590]
* MBD3 (107325639): methyl-CpG-binding domain protein 3 isoform X1 [K11591]
* MTA1 (107317126): metastasis-associated protein MTA1 isoform X1 [K11660]
* MTA3 (107311187): metastasis-associated protein MTA3 isoform X1 [K11660]
* GATAD2B (107324378): transcriptional repressor p66-beta [K23194]
* GATAD2A (107325418): transcriptional repressor p66-alpha isoform X1 [K23194]
* PHF6 (107312699): PHD finger protein 6 isoform X1 [K23310]
* CDK2AP1 (107321137): cyclin-dependent kinase 2-associated protein 1 isoform X1 [K26454]
* CDK2AP2 (107314156): cyclin-dependent kinase 2-associated protein 2 isoform X1 [K26455]
* SMARCA2 (107306085): probable global transcription activator SNF2L2 isoform X1 [K11647; EC 5.6.2.-]
* SMARCB1 (107321286): SWI/SNF-related matrix-associated actin-dependent regulator of chromatin subfamily B member 1 [K11648]
* SMARCC1 (107308672): SWI/SNF complex subunit SMARCC1 isoform X1 [K11649]
* SMARCC2 (107325752): SWI/SNF complex subunit SMARCC2 isoform X1 [K11649]
* SMARCD3 (107308714): SWI/SNF-related matrix-associated actin-dependent regulator of chromatin subfamily D member 3 [K11650]
* SMARCD1 (107325703): SWI/SNF-related matrix-associated actin-dependent regulator of chromatin subfamily D member 1 isoform X1 [K11650]
* SMARCD2 (107325046): SWI/SNF-related matrix-associated actin-dependent regulator of chromatin subfamily D member 2 [K11650]
* SMARCE1 (107325184): SWI/SNF-related matrix-associated actin-dependent regulator of chromatin subfamily E member 1 isoform X1 [K11651]
* ACTG1 (107322234): actin, cytoplasmic 2 [K05692]
* ACTB (107320606): actin, cytoplasmic 1 [K05692]
* 107318625: actin, cytoplasmic type 5 [K05692]
* ACTL6A (107318118): actin-like protein 6A [K11340]
* ACTL6B (107307068): actin-like protein 6B [K11652]
* BCL7B (107322683): B-cell CLL/lymphoma 7 protein family member B isoform X1 [K25605]
* BCL7A (107321279): B-cell CLL/lymphoma 7 protein family member A isoform X1 [K25605]
* SS18L1 (107322965): calcium-responsive transactivator [K15623]
* SS18 (107310118): protein SSXT isoform X1 [K15623]
* ARID1B (107311609): AT-rich interactive domain-containing protein 1B isoform X1 [K11653]
* ARID1A (107323795): AT-rich interactive domain-containing protein 1A [K11653]
* DPF3 (107314888): zinc finger protein DPF3 isoform X1 [K22198]
* DPF2 (107307286): zinc finger protein ubi-d4 isoform X1 [K13196]
* ARID2 (107309833): AT-rich interactive domain-containing protein 2 isoform X1 [K11765]
* PBRM1 (107319536): protein polybromo-1 isoform X3 [K11757]
* BRD7 (107319023): bromodomain-containing protein 7 isoform X1 [K11723]
* PHF10 (107311468): PHD finger protein 10 isoform X1 [K22197]
* BRD9 (107309784): bromodomain-containing protein 9 isoform X1 [K22184]
* BICRA (107307106): BRD4-interacting chromatin-remodeling complex-associated protein isoform X1 [K25612]
* BICRAL (107311118): BRD4-interacting chromatin-remodeling complex-associated protein-like isoform X1 [K25613]
* INO80 (107314724): chromatin-remodeling ATPase INO80 [K11665; EC 5.6.2.-]
* INO80B (107306844): INO80 complex subunit B isoform X1 [K11666]
* INO80C (107309475): INO80 complex subunit C [K11667]
* INO80D (107316599): INO80 complex subunit D [K11668]
* INO80E (107307296): INO80 complex subunit E isoform X1 [K11669]
* TFPT (107307761): TCF3 fusion partner [K11670]
* NFRKB (107324167): nuclear factor related to kappa-B-binding protein isoform X1 [K11671]
* MCRS1 (107325799): microspherule protein 1 [K11674]
* UCHL5 (107317133): ubiquitin carboxyl-terminal hydrolase isozyme L5 isoform X1 [K05610; EC 3.4.19.12]
* RUVBL1 (107320003): ruvB-like 1 [K04499; EC 5.6.2.4]
* ACTR5 (107322872): actin-related protein 5 [K11672]
* ACTR8 (107319874): actin-related protein 8 isoform X1 [K11673]
* YY1 (107315347): transcriptional repressor protein YY1 [K09201]
* DMAP1 (107317474): DNA methyltransferase 1-associated protein 1 [K11324]
* YEATS4 (107310463): YEATS domain-containing protein 4 [K11341]
* VPS72 (107324555): vacuolar protein sorting-associated protein 72 homolog [K11664]
* 107312385: histone H2A.J [K11251]
* 107312387: histone H2A-IV [K11251]
* 107312394: histone H2A-IV [K11251]
* 107312539: histone H2A-IV [K11251]
* 107312548: histone H2A-IV [K11251]
* 107312618: histone H2A-IV [K11251]
* 107318436: late histone H2A.2.2-like [K11251]
* 107307028: histone H2A, sperm-like [K11251]
* 107307040: histone H2A-beta, sperm-like [K11251]
* H2AZ1 (107313649): histone H2A.Z [K11251]
* MACROH2A2 (107315759): core histone macro-H2A.2 isoform X1 [K11251]
* 107313874: histone H2A, sperm-like [K11251]
* 107319847: histone H2A type 1 [K11251]
* MACROH2A1 (107320185): core histone macro-H2A.1 isoform X1 [K11251]
* H2AZ2 (107323601): histone H2A.V [K11251]
* H2AX (107324115): histone H2A [K11251]
* ACTR6 (107312030): actin-related protein 6 [K11662]
* EP400 (107321080): E1A-binding protein p400 isoform X1 [K11320; EC 5.6.2.-]
* TRRAP (107320679): transformation/transcription domain-associated protein isoform X1 [K08874]
* MORF4L1 (107318957): mortality factor 4-like protein 1 isoform X1 [K11339]
* MRGBP (107322971): MRG/MORF4L-binding protein [K11343]
* BRD8 (107320376): bromodomain-containing protein 8 [K11321]
* ING3 (107309004): inhibitor of growth protein 3 isoform X1 [K11319]
* EPC1 (107308922): enhancer of polycomb homolog 1 isoform X1 [K11322]
* EPC2 (107317059): enhancer of polycomb homolog 2 [K11322]
* MEAF6 (107323984): chromatin modification-related protein MEAF6 isoform X1 [K11344]
